Organism: Desulfovibrio porci. Proteins placed by automatic annotation (unreviewed entries).

Sub-pathway: menaquinol from 1,4-dihydroxy-2-naphthoate
Step 2 of 2: demethylmenaquinone methyltransferase (EC 2.1.1.163). Genes: menG (FYJ44_03675, A0A6L5XIW2)
  a 2-demethylmenaquinol + S-adenosyl-L-methionine = a menaquinol + S-adenosyl-L-homocysteine + H(+) [RHEA:42640]

Not placed at a step:
Member: futalosine hydrolase (EC 3.2.2.26). Genes: mqnB (FYJ44_03660, A0A6L5XJ39)
  futalosine + H2O = dehypoxanthine futalosine + hypoxanthine [RHEA:25904]
Member: aminodeoxyfutalosine synthase (EC 2.5.1.120). Genes: mqnE (FYJ44_13285, A0A6L5XP26)
  3-[(1-carboxyvinyl)-oxy]benzoate + S-adenosyl-L-methionine + H2O = 6-amino-6-deoxyfutalosine + hydrogencarbonate + L-methionine + H(+) [RHEA:33075]
Member: cyclic dehypoxanthinyl futalosine synthase (EC 1.21.98.1). Genes: mqnC (FYJ44_13290, A0A6L5XNY1)
  dehypoxanthine futalosine + S-adenosyl-L-methionine = cyclic dehypoxanthinylfutalosinate + 5'-deoxyadenosine + L-methionine + H(+) [RHEA:33083]
Member: 5,8-dihydroxy-2-naphthoate synthase (EC 4.1.99.29). Genes: mqnD (FYJ44_13280, A0A6L5XPF8)
  cyclic dehypoxanthinylfutalosinate = 1,4-dihydroxy-6-naphthoate + dihydroxyacetone [RHEA:33087]
Member: chorismate dehydratase (EC 4.2.1.151). Genes: mqnA (FYJ44_13295, A0A6L5XQ30)
  chorismate = 3-[(1-carboxyvinyl)-oxy]benzoate + H2O [RHEA:40051]

Pathway: menaquinone biosynthesis (quinol/quinone metabolism) in Desulfovibrio porci.
